L-methionine biosynthesis via salvage pathway in Thermoflavimicrobium dichotomicum

Class: Amino-acid biosynthesis. Proteins placed by automatic annotation (unreviewed entries).

Sub-pathway: S-methyl-5-thio-alpha-D-ribose 1-phosphate from S-methyl-5'-thioadenosine (hydrolase route)
Step 2 of 2: S-methyl-5-thioribose kinase (EC 2.7.1.100). Genes: mtnK (SAMN05421852_102185, A0A1I3LH24)
  5-(methylsulfanyl)-D-ribose + ATP = 5-(methylsulfanyl)-alpha-D-ribose 1-phosphate + ADP + H(+) [RHEA:22312]

Sub-pathway: L-methionine from S-methyl-5-thio-alpha-D-ribose 1-phosphate
Step 1 of 6: S-methyl-5-thioribose-1-phosphate isomerase (EC 5.3.1.23). Genes: mtnA (SAMN05421852_1289, A0A1I3UUK0)
  5-(methylsulfanyl)-alpha-D-ribose 1-phosphate = 5-(methylsulfanyl)-D-ribulose 1-phosphate [RHEA:19989]
Step 2 of 6: methylthioribulose 1-phosphate dehydratase (EC 4.2.1.109). Genes: mtnB (SAMN05421852_102175, A0A1I3LFZ7)
  5-(methylsulfanyl)-D-ribulose 1-phosphate = 5-methylsulfanyl-2,3-dioxopentyl phosphate + H2O [RHEA:15549]
Step 3 of 6: 2,3-diketo-5-methylthiopentyl-1-phosphate enolase (EC 5.3.2.5). Genes: mtnW (SAMN05421852_102177, A0A1I3LG83)
  5-methylsulfanyl-2,3-dioxopentyl phosphate = 2-hydroxy-5-methylsulfanyl-3-oxopent-1-enyl phosphate [RHEA:18769]
Step 4 of 6: 2-hydroxy-3-keto-5-methylthiopentenyl-1-phosphate phosphatase (EC 3.1.3.87). Genes: mtnX (SAMN05421852_102176, A0A1I3LGM5)
  2-hydroxy-5-methylsulfanyl-3-oxopent-1-enyl phosphate + H2O = 1,2-dihydroxy-5-(methylsulfanyl)pent-1-en-3-one + phosphate [RHEA:14481]
Step 5 of 6: acireductone dioxygenase (Ni(2+)-requiring) (EC 1.13.11.53); acireductone dioxygenase (Fe(2+)-requiring) (EC 1.13.11.54). Genes: mtnD (SAMN05421852_102174, A0A1I3LFW6)
  1,2-dihydroxy-5-(methylsulfanyl)pent-1-en-3-one + O2 = 3-(methylsulfanyl)propanoate + CO + formate + 2 H(+) [RHEA:14161]
  1,2-dihydroxy-5-(methylsulfanyl)pent-1-en-3-one + O2 = 4-methylsulfanyl-2-oxobutanoate + formate + 2 H(+) [RHEA:24504]

Not placed at a step:
Other members. Genes: SAMN05421852_103105 (A0A1I3MKK8)
